Citric Acid Cycle in Nodularia spumigena CCY9414
Subsystem of EMBL GEMs Nodularia spumigena CCY9414, a genome-scale metabolic model of Nodularia spumigena CCY9414. It holds 5 reactions and 6 genes.
The model file names no subsystems; reactions are grouped by the subsystem or pathway that their identifiers have in BiGG, VMH, KEGG or MetaCyc, so a group may be only a fragment of its pathway.

1. Malate dehydrogenase (MDH), EC 1.1.1.37
   L-Malate + NAD+ <=> H+ + NADH + Oxaloacetate  (cytosol)
   Genes: WP_006194704.1

2. Citrate synthase (CS), EC 2.3.3.3
   Acetyl-CoA + H2O + Oxaloacetate => Citrate + CoA + H+  (cytosol)
   Genes: WP_006199069.1

3. Aconitase (ACONT), EC 4.2.1.3
   Citrate <=> Isocitrate  (cytosol)
   Genes: WP_006197958.1

4. Isocitrate dehydrogenase (NADP) (ICDHyr), EC 1.1.1.42
   Isocitrate + NADP+ <=> 2-Oxoglutarate + CO2 + NADPH  (cytosol)
   Genes: WP_006195638.1

5. Succinyl-CoA synthetase (ADP-forming) (SUCOAS), EC 6.2.1.5
   ATP + CoA + Succinate <=> ADP + Phosphate + Succinyl-CoA  (cytosol)
   Genes: WP_006195694.1 and WP_006195695.1